Threonine biosynthesis in Parasaccharibacter apium G7 7 3c

Genome GCF_002079945.1 (Alphaproteobacteria); 2 of 3 orthologous groups present.

- SrkA, Homoserine kinase (COG2334; EC 2.7.1.39): B6V90_RS01965 (WP_081562570.1, 374 aa), B6V90_RS08635 (WP_081563263.1, 316 aa)
- ThrC, Threonine synthase (COG0498; EC 4.2.3.1): B6V90_RS06275 (WP_043560577.1, 465 aa)
Not found in this genome: ThrB (COG0083)
